MapMan bin: RNA processing > RNA modification > thiolation > CTU1-URM1 pathway > CTU1-CTU2 tRNA thiouridylase complex
Species: Marchantia polymorpha
Database: MapMan bin assignment (PLAZA 5.0)
Identifier: 16.5.5.1.4
Parent bin: RNA processing > RNA modification > thiolation > CTU1-URM1 pathway
Child terms with annotated genes: RNA processing > RNA modification > thiolation > CTU1-URM1 pathway > CTU1-CTU2 tRNA thiouridylase complex > component CTU1 (1); RNA processing > RNA modification > thiolation > CTU1-URM1 pathway > CTU1-CTU2 tRNA thiouridylase complex > component CTU2 (1)

RNA processing > RNA modification > thiolation > CTU1-URM1 pathway > CTU1-CTU2 tRNA thiouridylase complex > component CTU1 (1):
Mapoly0148s0040

RNA processing > RNA modification > thiolation > CTU1-URM1 pathway > CTU1-CTU2 tRNA thiouridylase complex > component CTU2 (1):
- Mapoly0165s0023
